Carbohydrate-active enzymes of one genome, by CAZy family (locus or protein name [GenBank protein]).
Glycoside Hydrolases (GH) in 15 proteins; GlycosylTransferases (GT) in 29 proteins; Carbohydrate Esterases (CE) in 2 proteins; Carbohydrate-Binding Modules (CBM) in 9 proteins

GH3 (1): OLEAN_C16990 (NagZ) [CCK75875.1]
GH13 (1): OLEAN_C31610 (AmY) [CCK77337.1]
GH18 (1): OLEAN_C33700 [CCK77546.1]
GH23 (5): OLEAN_C14380 [CCK75614.1]; OLEAN_C17810 [CCK75957.1]; OLEAN_C23830 [CCK76559.1]; OLEAN_C27390 (MltC) [CCK76915.1]; OLEAN_C38150 [CCK77991.1]
GH23+CBM50+CBM50+CBM50 (1): OLEAN_C20450 [CCK76221.1]
GH73 (1): OLEAN_C12000 (FlgJ) [CCK75376.1]
GH103 (1): OLEAN_C05290 (MltB) [CCK74705.1]
GHnc (4): OLEAN_C22990 [CCK76475.1]; OLEAN_C23330 [CCK76509.1]; OLEAN_C05300 [CCK74706.1]; OLEAN_C19980 [CCK76174.1]
GT1 (1): OLEAN_C24720 [CCK76648.1]
GT2 (6): OLEAN_C14130 (TuaG) [CCK75589.1]; OLEAN_C19890 [CCK76165.1]; OLEAN_C32750 [CCK77451.1]; OLEAN_C19530 [CCK76129.1]; OLEAN_C19600 [CCK76136.1]; OLEAN_C30910 [CCK77267.1]
GT4 (5): OLEAN_C19780 [CCK76154.1]; OLEAN_C19500 [CCK76126.1]; OLEAN_C19800 [CCK76156.1]; OLEAN_C19810 [CCK76157.1]; OLEAN_C19820 [CCK76158.1]
GT4+GT2 (1): OLEAN_C19680 [CCK76144.1]
GT9 (1): OLEAN_C16680 (RfaC) [CCK75844.1]
GT19 (1): OLEAN_C10290 (LpxB) [CCK75205.1]
GT28 (1): OLEAN_C30070 (MurG) [CCK77183.1]
GT30 (1): OLEAN_C34850 (KdtA) [CCK77661.1]
GT51 (4): OLEAN_C02110 [CCK74387.1]; OLEAN_C26600 [CCK76836.1]; OLEAN_C19400 [CCK76116.1]; OLEAN_C36410 [CCK77817.1]
GT81 (1): OLEAN_C31620 [CCK77338.1]
GT107+GT107 (1): OLEAN_C19490 (KpsC) [CCK76125.1]
GT119 (2): OLEAN_C30080 (FtsW) [CCK77184.1]; OLEAN_C05280 (RodA) [CCK74704.1]
GT121 (1): OLEAN_C01010 [CCK74277.1]
GTnc (2): OLEAN_C14050 (SpsG) [CCK75581.1]; OLEAN_C28450 [CCK77021.1]
CE4 (1): OLEAN_C32000 (Cda1) [CCK77376.1]
CE11 (1): OLEAN_C30010 (LpxC) [CCK77177.1]
CBM13 (4): OLEAN_C15730 [CCK75749.1]; OLEAN_C15740 (PlcA) [CCK75750.1]; OLEAN_C15750 [CCK75751.1]; OLEAN_C31210 [CCK77297.1]
CBM50 (3): OLEAN_C00210 [CCK74197.1]; OLEAN_C28310 [CCK77007.1]; OLEAN_C35760 [CCK77752.1]
CBM92 (1): OLEAN_C01450 [CCK74321.1]

The entry described above is Oleispira antarctica RB-8.